Rsa1.0_00191.1_g00036.1 targets
Raphanus sativus, PlantRegMap

Method: promoter motif matches that lie in conserved elements or pass the FunTFBS conservation filter

Targets with a functional binding site (FunTFBS) (63):
Rsa1.0_00009.1_g00041.1, Rsa1.0_00009.1_g00042.1, Rsa1.0_00015.1_g00022.1, Rsa1.0_00019.1_g00027.1, Rsa1.0_00019.1_g00028.1, Rsa1.0_00019.1_g00071.1, Rsa1.0_00035.1_g00005.1, Rsa1.0_00117.1_g00008.1, Rsa1.0_00127.1_g00025.1, Rsa1.0_00190.1_g00017.1, Rsa1.0_00203.1_g00012.1, Rsa1.0_00220.1_g00022.1, Rsa1.0_00221.1_g00002.1, Rsa1.0_00237.1_g00012.1, Rsa1.0_00240.1_g00015.1, Rsa1.0_00248.1_g00011.1, Rsa1.0_00248.1_g00012.1, Rsa1.0_00269.1_g00015.1, Rsa1.0_00291.1_g00011.1, Rsa1.0_00361.1_g00011.1, Rsa1.0_00380.1_g00018.1, Rsa1.0_00419.1_g00010.1, Rsa1.0_00456.1_g00006.1, Rsa1.0_00469.1_g00011.1, Rsa1.0_00484.1_g00011.1,
Rsa1.0_00556.1_g00016.1, Rsa1.0_00578.1_g00002.1, Rsa1.0_00604.1_g00015.1, Rsa1.0_00604.1_g00016.1, Rsa1.0_00661.1_g00002.1, Rsa1.0_00661.1_g00008.1, Rsa1.0_00825.1_g00015.1, Rsa1.0_00961.1_g00009.1, Rsa1.0_00994.1_g00002.1, Rsa1.0_01077.1_g00004.1, Rsa1.0_01413.1_g00002.1, Rsa1.0_01454.1_g00007.1, Rsa1.0_01505.1_g00010.1, Rsa1.0_01529.1_g00003.1, Rsa1.0_01530.1_g00008.1, Rsa1.0_01629.1_g00003.1, Rsa1.0_01779.1_g00004.1, Rsa1.0_01828.1_g00002.1, Rsa1.0_02202.1_g00003.1, Rsa1.0_02226.1_g00001.1, Rsa1.0_02300.1_g00004.1, Rsa1.0_02432.1_g00005.1, Rsa1.0_02474.1_g00005.1, Rsa1.0_02570.1_g00001.1, Rsa1.0_02621.1_g00010.1,
Rsa1.0_02754.1_g00003.1, Rsa1.0_02800.1_g00002.1, Rsa1.0_03022.1_g00002.1, Rsa1.0_03381.1_g00004.1, Rsa1.0_03387.1_g00004.1, Rsa1.0_03959.1_g00003.1, Rsa1.0_04411.1_g00007.1, Rsa1.0_05293.1_g00006.1, Rsa1.0_05388.1_g00003.1, Rsa1.0_06102.1_g00001.1, Rsa1.0_06524.1_g00002.1, Rsa1.0_06561.1_g00002.1, Rsa1.0_06825.1_g00001.1

Targets with a motif in a conserved element (191):
Rsa1.0_00002.1_g00062.1, Rsa1.0_00007.1_g00006.1, Rsa1.0_00007.1_g00008.1, Rsa1.0_00013.1_g00041.1, Rsa1.0_00016.1_g00095.1, Rsa1.0_00018.1_g00013.1, Rsa1.0_00018.1_g00034.1, Rsa1.0_00019.1_g00026.1, Rsa1.0_00021.1_g00014.1, Rsa1.0_00029.1_g00036.1, Rsa1.0_00034.1_g00024.1, Rsa1.0_00036.1_g00033.1, Rsa1.0_00036.1_g00034.1, Rsa1.0_00037.1_g00015.1, Rsa1.0_00037.1_g00021.1, Rsa1.0_00037.1_g00028.1, Rsa1.0_00038.1_g00027.1, Rsa1.0_00040.1_g00003.1, Rsa1.0_00041.1_g00039.1, Rsa1.0_00048.1_g00016.1, Rsa1.0_00050.1_g00024.1, Rsa1.0_00053.1_g00006.1, Rsa1.0_00058.1_g00002.1, Rsa1.0_00069.1_g00045.1, Rsa1.0_00073.1_g00011.1,
Rsa1.0_00081.1_g00010.1, Rsa1.0_00087.1_g00005.1, Rsa1.0_00091.1_g00025.1, Rsa1.0_00119.1_g00020.1, Rsa1.0_00119.1_g00023.1, Rsa1.0_00122.1_g00003.1, Rsa1.0_00124.1_g00036.1, Rsa1.0_00131.1_g00016.1, Rsa1.0_00131.1_g00017.1, Rsa1.0_00134.1_g00003.1, Rsa1.0_00160.1_g00011.1, Rsa1.0_00173.1_g00020.1, Rsa1.0_00173.1_g00040.1, Rsa1.0_00178.1_g00021.1, Rsa1.0_00178.1_g00022.1, Rsa1.0_00187.1_g00018.1, Rsa1.0_00187.1_g00019.1, Rsa1.0_00198.1_g00003.1, Rsa1.0_00212.1_g00011.1, Rsa1.0_00216.1_g00009.1, Rsa1.0_00216.1_g00010.1, Rsa1.0_00221.1_g00018.1, Rsa1.0_00221.1_g00019.1, Rsa1.0_00228.1_g00002.1, Rsa1.0_00240.1_g00022.1,
Rsa1.0_00250.1_g00017.1, Rsa1.0_00250.1_g00018.1, Rsa1.0_00252.1_g00022.1, Rsa1.0_00253.1_g00004.1, Rsa1.0_00253.1_g00005.1, Rsa1.0_00253.1_g00013.1, Rsa1.0_00278.1_g00021.1, Rsa1.0_00280.1_g00018.1, Rsa1.0_00301.1_g00017.1, Rsa1.0_00323.1_g00023.1, Rsa1.0_00326.1_g00019.1, Rsa1.0_00346.1_g00015.1, Rsa1.0_00356.1_g00001.1, Rsa1.0_00363.1_g00004.1, Rsa1.0_00408.1_g00012.1, Rsa1.0_00417.1_g00021.1, Rsa1.0_00421.1_g00010.1, Rsa1.0_00426.1_g00002.1, Rsa1.0_00442.1_g00017.1, Rsa1.0_00469.1_g00001.1, Rsa1.0_00472.1_g00015.1, Rsa1.0_00472.1_g00016.1, Rsa1.0_00478.1_g00012.1, Rsa1.0_00479.1_g00006.1, Rsa1.0_00479.1_g00013.1,
Rsa1.0_00480.1_g00022.1, Rsa1.0_00502.1_g00013.1, Rsa1.0_00503.1_g00016.1, Rsa1.0_00532.1_g00001.1, Rsa1.0_00542.1_g00017.1, Rsa1.0_00561.1_g00002.1, Rsa1.0_00577.1_g00021.1, Rsa1.0_00612.1_g00004.1, Rsa1.0_00612.1_g00005.1, Rsa1.0_00612.1_g00012.1, Rsa1.0_00640.1_g00006.1, Rsa1.0_00645.1_g00007.1, Rsa1.0_00645.1_g00008.1, Rsa1.0_00668.1_g00010.1, Rsa1.0_00672.1_g00002.1, Rsa1.0_00676.1_g00003.1, Rsa1.0_00711.1_g00002.1, Rsa1.0_00720.1_g00013.1, Rsa1.0_00749.1_g00017.1, Rsa1.0_00782.1_g00001.1, Rsa1.0_00822.1_g00001.1, Rsa1.0_00865.1_g00011.1, Rsa1.0_00893.1_g00007.1, Rsa1.0_00897.1_g00002.1, Rsa1.0_00897.1_g00011.1,
Rsa1.0_00923.1_g00020.1, Rsa1.0_00944.1_g00008.1, Rsa1.0_00952.1_g00002.1, Rsa1.0_00978.1_g00012.1, Rsa1.0_00980.1_g00013.1, Rsa1.0_01028.1_g00011.1, Rsa1.0_01048.1_g00008.1, Rsa1.0_01075.1_g00006.1, Rsa1.0_01077.1_g00003.1, Rsa1.0_01136.1_g00010.1, Rsa1.0_01144.1_g00005.1, Rsa1.0_01151.1_g00002.1, Rsa1.0_01183.1_g00008.1, Rsa1.0_01186.1_g00008.1, Rsa1.0_01327.1_g00011.1, Rsa1.0_01327.1_g00012.1, Rsa1.0_01399.1_g00006.1, Rsa1.0_01413.1_g00001.1, Rsa1.0_01419.1_g00015.1, Rsa1.0_01424.1_g00002.1, Rsa1.0_01553.1_g00001.1, Rsa1.0_01609.1_g00009.1, Rsa1.0_01651.1_g00001.1, Rsa1.0_01656.1_g00008.1, Rsa1.0_01668.1_g00002.1,
Rsa1.0_01717.1_g00001.1, Rsa1.0_01753.1_g00009.1, Rsa1.0_01768.1_g00008.1, Rsa1.0_01827.1_g00006.1, Rsa1.0_01836.1_g00007.1, Rsa1.0_01894.1_g00003.1, Rsa1.0_01951.1_g00005.1, Rsa1.0_01951.1_g00006.1, Rsa1.0_01965.1_g00005.1, Rsa1.0_01975.1_g00012.1, Rsa1.0_01996.1_g00001.1, Rsa1.0_01996.1_g00002.1, Rsa1.0_02021.1_g00003.1, Rsa1.0_02109.1_g00005.1, Rsa1.0_02173.1_g00001.1, Rsa1.0_02186.1_g00002.1, Rsa1.0_02275.1_g00001.1, Rsa1.0_02319.1_g00006.1, Rsa1.0_02365.1_g00004.1, Rsa1.0_02365.1_g00005.1, Rsa1.0_02520.1_g00002.1, Rsa1.0_02557.1_g00001.1, Rsa1.0_02565.1_g00001.1, Rsa1.0_02567.1_g00002.1, Rsa1.0_02672.1_g00005.1,
Rsa1.0_02687.1_g00004.1, Rsa1.0_02719.1_g00003.1, Rsa1.0_02750.1_g00004.1, Rsa1.0_02774.1_g00007.1, Rsa1.0_02807.1_g00007.1, Rsa1.0_02807.1_g00008.1, Rsa1.0_02881.1_g00001.1, Rsa1.0_02949.1_g00001.1, Rsa1.0_03009.1_g00002.1, Rsa1.0_03010.1_g00005.1, Rsa1.0_03194.1_g00005.1, Rsa1.0_03257.1_g00002.1, Rsa1.0_03282.1_g00005.1, Rsa1.0_03355.1_g00003.1, Rsa1.0_03381.1_g00002.1, Rsa1.0_03506.1_g00004.1, Rsa1.0_03521.1_g00005.1, Rsa1.0_03521.1_g00006.1, Rsa1.0_03598.1_g00003.1, Rsa1.0_03631.1_g00006.1, Rsa1.0_03839.1_g00001.1, Rsa1.0_03878.1_g00006.1, Rsa1.0_03962.1_g00003.1, Rsa1.0_04081.1_g00003.1, Rsa1.0_04101.1_g00001.1,
Rsa1.0_04110.1_g00001.1, Rsa1.0_04110.1_g00002.1, Rsa1.0_04111.1_g00004.1, Rsa1.0_04282.1_g00004.1, Rsa1.0_04282.1_g00005.1, Rsa1.0_04288.1_g00005.1, Rsa1.0_04556.1_g00001.1, Rsa1.0_04556.1_g00002.1, Rsa1.0_04973.1_g00004.1, Rsa1.0_05019.1_g00002.1, Rsa1.0_05436.1_g00002.1, Rsa1.0_05488.1_g00002.1, Rsa1.0_05544.1_g00003.1, Rsa1.0_05881.1_g00001.1, Rsa1.0_06447.1_g00001.1, Rsa1.0_06447.1_g00002.1
